Organism: Actinomadura decatromicini. Proteins placed by automatic annotation (unreviewed entries).

Sub-pathway: iminoaspartate from L-aspartate (oxidase route)
Step 1 of 1: L-aspartate oxidase (EC 1.4.3.16). Genes: FXF68_12020 (A0A5D3FSX1)
  L-aspartate + O2 = iminosuccinate + H2O2 [RHEA:25876]

Sub-pathway: nicotinate D-ribonucleotide from nicotinate
Step 1 of 1: nicotinate phosphoribosyltransferase (EC 6.3.4.21). Genes: FXF68_04230 (A0A5D3FY60)
  5-phospho-alpha-D-ribose 1-diphosphate + nicotinate + ATP + H2O = nicotinate beta-D-ribonucleotide + ADP + phosphate + diphosphate [RHEA:36163]

Sub-pathway: quinolinate from L-kynurenine
Step 2 of 3: kynureninase (EC 3.7.1.3). Genes: kynU (FXF68_40845, A0A5D3F3P5)
  L-kynurenine + H2O = anthranilate + L-alanine + H(+) [RHEA:16813]
  3-hydroxy-L-kynurenine + H2O = 3-hydroxyanthranilate + L-alanine + H(+) [RHEA:25143]
Step 3 of 3: 3-hydroxyanthranilate 3,4-dioxygenase (EC 1.13.11.6). Genes: nbaC (FXF68_40855, A0A5D3F424)
  3-hydroxyanthranilate + O2 = (2Z,4Z)-2-amino-3-carboxymuconate 6-semialdehyde [RHEA:17953]

Sub-pathway: quinolinate from iminoaspartate
Step 1 of 1: quinolinate synthase (EC 2.5.1.72). Genes: nadA (FXF68_20165, A0A5D3FIG6)
  iminosuccinate + dihydroxyacetone phosphate = quinolinate + phosphate + 2 H2O + H(+) [RHEA:25888]

Sub-pathway: nicotinate D-ribonucleotide from quinolinate
Step 1 of 1: nicotinate-nucleotide diphosphorylase (carboxylating) (EC 2.4.2.19). Genes: FXF68_12025 (A0A5D3FSR4)
  nicotinate beta-D-ribonucleotide + CO2 + diphosphate = quinolinate + 5-phospho-alpha-D-ribose 1-diphosphate + 2 H(+) [RHEA:12733]

Sub-pathway: deamido-NAD(+) from nicotinate D-ribonucleotide
Step 1 of 1: nicotinate-nucleotide adenylyltransferase (EC 2.7.7.18). Genes: nadD (FXF68_00065, A0A5D3FTT9)
  nicotinate beta-D-ribonucleotide + ATP + H(+) = deamido-NAD(+) + diphosphate [RHEA:22860]

Sub-pathway: NAD(+) from deamido-NAD(+) (L-Gln route)
Step 1 of 1: NAD(+) synthase (glutamine-hydrolyzing) (EC 6.3.5.1). Genes: nadE (FXF68_20415, A0A5D3FJ43)
  deamido-NAD(+) + L-glutamine + ATP + H2O = L-glutamate + AMP + diphosphate + NAD(+) + H(+) [RHEA:24384]

Pathway: NAD(+) biosynthesis (cofactor biosynthesis) in Actinomadura decatromicini.
